Drug metabolism in Prevotella nigrescens F0103
Subsystem of AGORA2 Prevotella nigrescens F0103, a genome-scale metabolic model of Prevotella nigrescens F0103, version 2.01. It holds 3 reactions and 2 genes.
Reactions are grouped by the subsystem they have in other AGORA2 strains.

- Gemcitabine + H2O + H+ → 2,2-Difluorodeoxyuridine + Ammonium in the cytoplasm. Cytidine Deaminase (Gemcitabine), encoded by 702439.3.921.peg.
- 2 Brivudine + O2 + 2 phosphate → 2 (E)-5-(2-Bromovinyl)Uracil + 2 alpha-D-Ribose 1-phosphate in the cytoplasm. Pyrimidine-Nucleoside Phosphorylase (Brivudine), encoded by 702439.3.797_17.peg.
- phosphate + Sorivudine → (E)-5-(2-Bromovinyl)Uracil + alpha-D-Ribose 1-phosphate in the cytoplasm. Pyrimidine-Nucleoside Phosphorylase (Sorivudine), encoded by 702439.3.797_17.peg.